Riboflavin biosynthesis in Halomonas fontilapidosi

Class: Cofactor biosynthesis. Proteins placed by automatic annotation (unreviewed entries).

Sub-pathway: 2-hydroxy-3-oxobutyl phosphate from D-ribulose 5-phosphate
Step 1 of 1: 3,4-dihydroxy-2-butanone-4-phosphate synthase (EC 4.1.99.12). Genes: ribB (FHR95_002215, A0A7W5GZW6)
  D-ribulose 5-phosphate = (2S)-2-hydroxy-3-oxobutyl phosphate + formate + H(+) [RHEA:18457]

Sub-pathway: 5-amino-6-(D-ribitylamino)uracil from GTP
Step 1 of 4: GTP cyclohydrolase II (EC 3.5.4.25). Genes: ribA (FHR95_002048, A0A7W5GZA3), ribA (FHR95_002878, A0A7W5H0F3)
  GTP + 4 H2O = 2,5-diamino-6-hydroxy-4-(5-phosphoribosylamino)-pyrimidine + formate + 2 phosphate + 3 H(+) [RHEA:23704]
Step 2 of 4: diaminohydroxyphosphoribosylaminopyrimidine deaminase (EC 3.5.4.26); 5-amino-6-(5-phosphoribosylamino)uracil reductase (EC 1.1.1.193). Genes: FHR95_002213 (A0A7W5GZK1)
  2,5-diamino-6-hydroxy-4-(5-phosphoribosylamino)-pyrimidine + H2O + H(+) = 5-amino-6-(5-phospho-D-ribosylamino)uracil + NH4(+) [RHEA:21868]
  5-amino-6-(5-phospho-D-ribitylamino)uracil + NADP(+) = 5-amino-6-(5-phospho-D-ribosylamino)uracil + NADPH + H(+) [RHEA:17845]

Sub-pathway: riboflavin from 2-hydroxy-3-oxobutyl phosphate and 5-amino-6-(D-ribitylamino)uracil
Step 1 of 2: 6,7-dimethyl-8-ribityllumazine synthase (EC 2.5.1.78). Genes: ribH (FHR95_002216, A0A7W5DKJ1)
  (2S)-2-hydroxy-3-oxobutyl phosphate + 5-amino-6-(D-ribitylamino)uracil = 6,7-dimethyl-8-(1-D-ribityl)lumazine + phosphate + 2 H2O + H(+) [RHEA:26152]
